Protein translocation > mitochondrion > inner mitochondrion membrane presequence-dependent insertion system
Ostreococcus lucimarinus, MapMan bin assignment (Mercator4 X4, Ensembl Plants 39)

Identifier: 23.2.5
Parent bin: Protein translocation > mitochondrion
Child terms with annotated genes: Protein translocation > mitochondrion > inner mitochondrion membrane presequence-dependent insertion system > insertase component (1)

Protein translocation > mitochondrion > inner mitochondrion membrane presequence-dependent insertion system > insertase component (1):
- OSTLU_40894 (Oxa1 family transporter: 60 KD inner membrane protein OxaA-like protein)
